MapMan bin: RNA processing > pre-mRNA splicing > U6-associated LSm accessory ribonucleoprotein complex > component LSm3
Species: Magnolia biondii
Database: MapMan bin assignment (PLAZA 5.0)
Identifier: 16.2.3.3
Parent bin: RNA processing > pre-mRNA splicing > U6-associated LSm accessory ribonucleoprotein complex

Genes assigned to this bin (1):
- MBI09_g18621_MAGBIO
